EMBL GEMs Spongiibacter marinus DSM 19753: Methylglyoxal Metabolism
Organism: Spongiibacter marinus DSM 19753
4 reactions and 4 genes.
The model file names no subsystems; reactions are grouped by the subsystem or pathway that their identifiers have in BiGG, VMH, KEGG or MetaCyc, so a group may be only a fragment of its pathway.

1. Lacaldehyde reductase (R-propane-1,2-diol forming), EC 1.1.1.77
   H+ + D-Lactaldehyde + Nicotinamide adenine dinucleotide - reduced ⇌ (R)-Propane-1,2-diol + Nicotinamide adenine dinucleotide  (cytosol)
   Genes: WP_027874418.1

2. Methylglyoxal synthase, EC 4.2.3.3
   Dihydroxyacetone phosphate → Methylglyoxal + Phosphate  (cytosol)
   Genes: none (spontaneous)

3. Lactoylglutathione lyase, EC 4.4.1.5
   Reduced glutathione + Methylglyoxal → (R)-S-Lactoylglutathione  (cytosol)
   Genes: WP_027873926.1

4. Hydroxyacylglutathione hydrolase, EC 3.1.2.6
   H2O + (R)-S-Lactoylglutathione → Reduced glutathione + H+ + D-Lactate  (cytosol)
   Genes: WP_027873760.1 or WP_051171335.1

Genes: WP_027873760.1, WP_051171335.1, WP_027874418.1, WP_027873926.1